Pathway: Nonribosomal peptide structures - Bradyrhizobium symbiodeficiens
KEGG pathway bsym01054
Organism: Bradyrhizobium symbiodeficiens (Prokaryotes > Bacteria > Alphaproteobacteria > Bradyrhizobium)
Derived from the reference map by orthology, which does not show that the pathway is active here.
Class: Metabolism > Metabolism of terpenoids and polyketides

[Genes]
CIT39_24940: aspartate/glutamate racemase family protein [K01779; EC 5.1.1.13]

[Compounds on the reference map, across all species]
L-Serine; Viomycin; Bleomycin B2; Microcystin LR; Gramicidin S; Pristinamycin IA; Mycosubtilin; Tyrocidine; Fengycin; Surfactin; Lichenysin D; Iturin A; Bacillomycin D; Syringomycin; Bacitracin A; Aminomalonyl-[acp]; Colibactin
